Organism: Tripterygium wilfordii
Source: MapMan bin assignment (PLAZA 5.0)

Tyrosine aminotransferase (1):
TWI38G1345

4-hydroxyphenylpyruvate dioxygenase (1):
TWI59G0698

Homogentisate phytyltransferase (2):
TWI34G1785, TWI32G0246

MPBQ-methyltransferase (2):
TWI18G0464, TWI75G0142

Cyclase (1):
TWI34G0390

Methyltransferase (1):
TWI60G0578

Phytol kinase (2):
TWI79G1691, TWI15G0646

Phytyl-phosphate kinase (1):
TWI39G0441

MapMan bin: Redox homeostasis > tocopherol biosynthesis
Identifier: 10.6
Parent bin: Redox homeostasis
Child terms with annotated genes: Redox homeostasis > tocopherol biosynthesis > tyrosine aminotransferase (1); Redox homeostasis > tocopherol biosynthesis > 4-hydroxyphenylpyruvate dioxygenase (HPPD) (1); Redox homeostasis > tocopherol biosynthesis > homogentisate phytyltransferase (VTE2/HPT) (2); Redox homeostasis > tocopherol biosynthesis > MPBQ-methyltransferase (VTE3) (2); Redox homeostasis > tocopherol biosynthesis > tocopherol cyclase (VTE1/TC) (1); Redox homeostasis > tocopherol biosynthesis > gamma-tocopherol methyltransferase (VTE4/TMT) (1); Redox homeostasis > tocopherol biosynthesis > phytol kinase (VTE5) (2); Redox homeostasis > tocopherol biosynthesis > phytyl-phosphate kinase (VTE6) (1)
